Organism: Rattus norvegicus (translated from human by orthology)

Regulation collected from pathway and interaction resources:
1. Sp1 (Transcription factor Sp1) induces transcription of [this gene product] [ExTRI, RegNetwork, TRED, TRRUST, DoRothEA confidence A; PMID 11170750, 12752447, 16709865]
2. E2f4 regulates transcription of [this gene product] [HTRIdb; PMID 17531812]
3. Pou2f1 induces transcription of [this gene product] [ExTRI, NTNU.Curated, RegNetwork, TRED, DoRothEA confidence D; PMID 12752447]

Target: A6K5C1
Identifier: A6K5C1